1870995.7 (emmamglass/ProbioticsAndWomensHealth): Alanine, aspartate and glutamate metabolism
Organism: Actinotignum timonense
14 reactions and 18 genes.
The model file names no subsystems; reactions are grouped by the subsystem or pathway that their identifiers have in BiGG, VMH, KEGG or MetaCyc, so a group may be only a fragment of its pathway.
Gene identifiers with a prefix, such as asg:FB03_03610, appear to be sequence matches in KEGG and can belong to other species.

1. L-Alanine:NAD+ oxidoreductase (deaminating), EC 1.4.1.1
   L-Alanine + H2O + NAD <=> NADH + NH3 + Pyruvate + H+  (cytosol)
   Genes: asg:FB03_03610 or avc:NCTC10951_01568

2. Succinate-Semialdehyde Dehydrogenase (Nad(P)+), EC 1.2.1.16, 1.2.1.79
   4-Oxobutanoate + H2O + NADP <=> Succinate + NADPH + 2 H+  (cytosol)
   Genes: asg:FB03_03945 or asg:FB03_03530 or asg:FB03_04720

3. Succinate-semialdehyde dehydrogenase, EC 1.2.1.16, 1.2.1.24
   H2O + NAD + 4-Oxobutanoate <=> NADH + Succinate + 2 H+  (cytosol)
   Genes: asg:FB03_03945 or asg:FB03_03530 or asg:FB03_04720

4. (S)-1-Pyrroline-5-Carboxylate:Nadp+ Oxidoreductase, EC 1.5.1.12
   2 H2O + NADP + 1-Pyrroline-5-carboxylate <=> NADPH + L-Glutamate + H+  (cytosol)

5. Glutamate-Ammonia Ligase, EC 6.3.1.2
   NH3 + L-Glutamate + ATP => L-Glutamine + ADP + Phosphate + H+  (cytosol)
   Genes: asg:FB03_01290 or asg:FB03_01280

6. GLUN, EC 3.5.1.2, 3.5.1.38, 6.3.5.4
   H2O + L-Glutamine => NH3 + L-Glutamate  (cytosol)
   Genes: haxi:HAALTHF_04080n or epe:CI789_15070 or mim:AKG07_17020

7. Glutamate Dehydrogenase 2, EC 1.4.1.3, 1.4.1.4
   H2O + NADP + L-Glutamate <=> NADPH + NH3 + 2-Oxoglutarate + H+  (cytosol)
   Genes: asg:FB03_05825 or lpil:LIP_3035

8. 2-oxoglutarate-glutamate aminotransferase, EC 2.6.1.1
   2-Oxoglutarate + L-Aspartate <=> L-Glutamate + Oxaloacetate  (cytosol)
   Genes: asg:FB03_04035

9. GOGAT, EC 1.4.1.13
   NADP + 2 L-Glutamate <=> NADPH + 2-Oxoglutarate + L-Glutamine + H+  (cytosol)
   Genes: lpil:LIP_3035

10. Glucosamine--Fructose-6-Phosphate Aminotransferase (Isomerizing), EC 2.6.1.16
   L-Glutamine + D-fructose-6-phosphate <=> L-Glutamate + D-Glucosamine phosphate  (cytosol)
   Genes: asg:FB03_03650

11. 2-(Nomega-L-arginino)succinate arginine-lyase (fumarate-forming), EC 4.3.2.1
   L-Argininosuccinate <=> L-Arginine + Fumarate  (cytosol)
   Genes: cbol:CGC65_22565 or asg:FB03_01665

12. ARGSS, EC 6.3.4.5
   Citrulline + ATP + L-Aspartate => PPi + AMP + 2 H+ + L-Argininosuccinate  (cytosol)
   Genes: asg:FB03_01650

13. ASNN, EC 3.5.1.1, 3.5.1.38
   L-Asparagine + H2O => NH3 + L-Aspartate  (cytosol)
   Genes: lec:LGMK_02530

14. L-Aspartate:ammonia ligase (AMP-forming), EC 6.3.1.1, 6.3.5.4
   ATP + NH3 + L-Aspartate => PPi + AMP + 2 H+ + L-Asparagine  (cytosol)